Archaeal ribosomal proteins in Methanopyrus kandleri AV19

Genome GCF_000007185.1 (Euryarchaeota); 29 of 33 orthologous groups present.

- Rpl7Ae, Ribosomal protein L7Ae (RNA K-turn-binding protein) (COG1358): MK_RS08515 (WP_011019966.1, 123 aa)
- RPP1A, Ribosomal protein L12E/L44/L45/RPP1/RPP2 (COG2058): MK_RS00025 (WP_011018376.1, 105 aa)
- RPL14A, Ribosomal protein L14E/L6E/L27E (COG2163): MK_RS04420 (WP_011019201.1, 94 aa)
- RPL15A, Ribosomal protein L15E (COG1632): MK_RS02090 (WP_226988699.1, 192 aa)
- RPL18A, Ribosomal protein L18E (COG1727): MK_RS07875 (WP_011019843.1, 127 aa)
- RPL19A, Ribosomal protein L19E (COG2147): MK_RS00165 (WP_226988646.1, 153 aa)
- RPL20A, Ribosomal protein L20A (L18A) (COG2157): MK_RS08600 (WP_011019983.1, 80 aa)
- RPL21A, Ribosomal protein L21E (COG2139): MK_RS08855 (WP_226988758.1, 101 aa)
- RPL24A, Ribosomal protein L24E (COG2075): MK_RS07720 (WP_011019812.1, 68 aa)
- RPL30E, Ribosomal protein L30E (COG1911): MK_RS03640 (WP_226988717.1, 111 aa)
- RPL31A, Ribosomal protein L31E (COG2097): MK_RS08610 (WP_011019985.1, 86 aa)
- Rpl32e, Ribosomal protein L32E (COG1717): MK_RS06540 (WP_011019593.1, 131 aa)
- RPL34A, Ribosomal protein L34E (COG2174): MK_RS00125 (WP_011018395.1, 113 aa)
- Rpl35A, Ribosomal protein L35AE/L33A (COG2451): MK_RS00825 (WP_011018527.1, 90 aa)
- RPL43A, Ribosomal protein L37AE/L43A (COG1997): MK_RS02040 (WP_011018749.1, 89 aa)
- RPL37A, Ribosomal protein L37E (COG2126): MK_RS01165 (WP_011018593.1, 62 aa)
- RPL39, Ribosomal protein L39E (COG2167): MK_RS08615 (WP_226988755.1, 48 aa)
- RPL40A, Ribosomal protein L40E (COG1552): MK_RS03430 (WP_011019011.1, 49 aa)
- RPL42A, Ribosomal protein L44E (COG1631): MK_RS02250 (WP_011018787.1, 93 aa)
- RPS3A, Ribosomal protein S3AE (COG1890): MK_RS07805 (WP_011019829.1, 211 aa)
- RPS4A, Ribosomal protein S4E (COG1471): MK_RS06515 (WP_011019588.1, 260 aa)
- RPS6A, Ribosomal protein S6E (S10) (COG2125): MK_RS07730 (WP_011019814.1, 130 aa)
- RPS8A, Ribosomal protein S8E (COG2007): MK_RS08250 (WP_011019913.1, 133 aa)
- RPS17A, Ribosomal protein S17E (COG1383): MK_RS08565 (WP_011019976.1, 70 aa)
- RPS19A, Ribosomal protein S19E (S16A) (COG2238): MK_RS08625 (WP_011019988.1, 149 aa)
- RPS24A, Ribosomal protein S24E (COG2004): MK_RS07770 (WP_226988636.1, 104 aa)
- RPS27ae, Ribosomal protein S27AE (COG1998): MK_RS07775 (WP_011019823.1, 60 aa)
- RPS27A, Ribosomal protein S27E (COG2051): MK_RS02255 (WP_011018788.1, 73 aa)
- RPS28A, Ribosomal protein S28E/S33 (COG2053): MK_RS07725 (WP_011019813.1, 74 aa)
Not found in this genome: RPL13 (COG4352), RPS25 (COG4901), RPS26B (COG4830), RPS30 (COG4919)
